Aeromonas_bestiarum_S11_bc11_testmultiplegenomes (TheMEMOLab/SalmonMicrobialGenomeAtlas_SMGA): genome-scale metabolic model of Aeromonas bestiarum
File Aeromonas_bestiarum_S11_bc11_testmultiplegenomes.mat in the GitHub repository TheMEMOLab/SalmonMicrobialGenomeAtlas_SMGA.
Created by DEMETER, Molecular Systems Physiology group

The model has 1320 reactions, 1116 metabolites and 1073 genes. Metabolites by compartment: cytosol 1002, extracellular space 114.

Subsystems (reactions, genes):
- Glycerophospholipid metabolism: 152, 28
- Transport, extracellular: 140, 216
- Exchange/demand reaction: 123, 106
- Nucleotide interconversion: 84, 60
- Fatty acid synthesis: 82, 27
- Glycolysis/gluconeogenesis: 38, 45
- Cell wall biosynthesis: 33, 25
- Valine, leucine, and isoleucine metabolism: 32, 33
- Lipopolysaccharide biosynthesis: 30, 23
- Methionine and cysteine metabolism: 25, 28
- Glycine, serine, alanine, and threonine metabolism: 24, 31
- Folate metabolism: 23, 23
- Pyrimidine synthesis: 23, 11
- Ubiquinone and other terpenoid-quinone biosynthesis: 22, 17
- Pyruvate metabolism: 22, 42
- Arginine and proline metabolism: 21, 18
- NAD metabolism: 21, 21
- Pentose phosphate pathway: 19, 18
- Citric acid cycle: 18, 22
- Peptide metabolism: 18, 6
- Reactions with no subsystem: 18, 54
- Starch and sucrose metabolism: 16, 8
- Histidine metabolism: 15, 15
- Vitamin B6 metabolism: 14, 11
- Fatty acid oxidation: 14, 10
- Pyrimidine catabolism: 13, 12
- Vitamin B12 metabolism: 13, 8
- Purine synthesis: 13, 11
- Terpenoid backbone biosynthesis: 13, 8
- Phenylalanine metabolism: 13, 19
- CoA synthesis: 12, 8
- Purine catabolism: 12, 19
- Vitamin B2 metabolism: 12, 17
- Alanine and aspartate metabolism: 11, 19
- Tryptophan metabolism: 10, 11
- Aminosugar metabolism: 10, 15
- Glutamate metabolism: 10, 23
- Lysine metabolism: 10, 8
- Glutathione metabolism: 8, 12
- Pentose and glucuronate interconversions: 8, 8
- Propanoate metabolism: 8, 14
- Heme synthesis: 8, 7
- Tyrosine metabolism: 7, 10
- Butanoate metabolism: 7, 8
- Urea cycle: 7, 17
- Fructose and mannose metabolism: 7, 8
- Galactose metabolism: 7, 9
- Sulfur metabolism: 7, 10
- Biotin metabolism: 6, 6
- Thiamine metabolism: 6, 5
- Glyoxylate and dicarboxylate metabolism: 5, 10
- Beta-alanine metabolism: 4, 6
- Nucleotide salvage pathway: 4, 4
- Cholesterol metabolism: 4, 3
- Unassigned: 4, 3
- Oxidative phosphorylation: 3, 5
- Methane metabolism: 3, 2
- Nucleotide sugar metabolism: 3, 4
- Nitrogen metabolism: 3, 2
- Inositol phosphate metabolism: 3, 1
- ROS detoxification: 3, 4
- Tetrahydrobiopterin metabolism: 2, 3
- Histone phosphorylation: 2, 3
- Others: 2, 2
- Selenoamino acid metabolism: 2, 2
- Aminobenzoate degradation: 1, 2
- Miscellaneous: 1, 2
- Inorganic ion metabolism: 1, 1
- Geraniol degradation: 1, 1
- Biosynthesis of siderophore group nonribosomal peptides: 1, 4
- Benzoate degradation: 1, 2
- Lipoate metabolism: 1, 2
- Plant polysaccharide degradation: 1, 1